A KEGG organism pathway
Organism: Limnospira fusiformis (Prokaryotes > Bacteria > Cyanobacteriota > Limnospira)
Derived from the reference map by orthology, which does not show that the pathway is active here.

Genes:
mfd (HFV01_03005): transcription-repair coupling factor [K03723; EC 5.6.2.4]
uvrA (HFV01_23770): excinuclease ABC subunit UvrA [K03701]
uvrB (HFV01_08130): excinuclease ABC subunit UvrB [K03702]
uvrC (HFV01_01745): excinuclease ABC subunit UvrC [K03703]
pcrA (HFV01_05285): DNA helicase PcrA [K03657; EC 5.6.2.4]
HFV01_06730: ATP-dependent helicase [K03657; EC 5.6.2.4]
ligA (HFV01_07975): NAD-dependent DNA ligase LigA [K01972; EC 6.5.1.2]

The pathway described above: Nucleotide excision repair - Limnospira fusiformis
KEGG pathway lfs03420
Class: Genetic Information Processing > Replication and repair

Nucleotide excision repair (NER) is a mechanism to recognize and repair bulky DNA damage caused by compounds, environmental carcinogens, and exposure to UV-light. In humans hereditary defects in the NER pathway are linked to at least three diseases: xeroderma pigmentosum (XP), Cockayne syndrome (CS), and trichothiodystrophy (TTD). The repair of damaged DNA involves at least 30 polypeptides within two different sub-pathways of NER known as transcription-coupled repair (TCR-NER) and global genome repair (GGR-NER). TCR refers to the expedited repair of lesions located in the actively transcribed strand of genes by RNA polymerase II (RNAP II). In GGR-NER the first step of damage recognition involves XPC-hHR23B complex together with XPE complex (in prokaryotes, uvrAB complex). The following steps of GGR-NER and TCR-NER are similar.
